Organism: Glycine max
Source: MapMan bin assignment (MapMan store resource 533)

Genes assigned to this bin (2):
- glyma.u019900
- LOC100784046 (isovaleryl-CoA dehydrogenase, mitochondrial)

MapMan bin: Amino acid metabolism > amino acid degradation > branched-chain amino acids > isovaleryl-CoA-dehydrogenase (IVDH)
Identifier: 4.6.7.3
Parent bin: Amino acid metabolism > amino acid degradation > branched-chain amino acids
